Organism: Patagioenas fasciata monilis. Proteins placed by automatic annotation (unreviewed entries).

Sub-pathway: 7,8-dihydroneopterin triphosphate from GTP
Step 1 of 1: GTP cyclohydrolase I (EC 3.5.4.16). Genes: GCH1 (AV530_009755, A0A1V4K9Y8)
  GTP + H2O = 7,8-dihydroneopterin 3'-triphosphate + formate + H(+) [RHEA:17473]

Pathway: 7,8-dihydroneopterin triphosphate biosynthesis (cofactor biosynthesis) in Patagioenas fasciata monilis.
